Leishmaniasis - Mirounga angustirostris (Northern elephant seal)
KEGG pathway mano05140
Organism: Mirounga angustirostris (Northern elephant seal) (Eukaryotes > Animals > Mammals > Carnivora)
Derived from the reference map by orthology, which does not show that the pathway is active here.
Only part of this genome's gene assignments is listed here.
Class: Human Diseases > Infectious disease: parasitic

Interactions and regulation (reference wiring, genes placed by orthology)
* Key: -> activation, -| inhibition, => induced expression, =| repressed expression, --- binding, -+- dissociation, ..> indirect effect, -/- lost interaction, ... state change.
* TLR2 -> MYD88
* TLR2 -> NOS2 (indirect effect)
* MYD88 -> IRAK1/IRAK4
* IRAK1/IRAK4 -> TRAF6
* TRAF6 -> the complex of TAB1/TAB2 + MAP3K7
* the complex of TAB1/TAB2 + MAP3K7 -> NFKBIB/NFKBIA (phosphorylation, indirect effect)
* NFKBIB/NFKBIA -+- NFKB1/RELA
* NFKB1/RELA => IL1B; IL12A/IL12B; TNF
* NOS2 -> Nitric oxide
* IL4 -| NOS2 (indirect effect)
* IL10 -| NOS2 (indirect effect)
* C3 --- ITGAM/ITGB2
* ITGAM/ITGB2 -> PTGS2 (indirect effect)
* PTGS2 -> Prostaglandin E2
* TGFB1/TGFB2/TGFB3 -| NOS2 (indirect effect)
* FCGR1A/123845882 [FCGR3] -> MAPK13 group (MAPK13, MAPK14, MAPK11, MAPK12); PTGS2 (indirect effect)
* MAPK13 group => NOS2; IL12A/IL12B
* N-Acylsphingosine -| PRKCB
* N-Acylsphingosine -| MAPK3/MAPK1 (indirect effect)
* PRKCB -> NCF2
* PRKCB -> MAPK3/MAPK1 (phosphorylation)
* NCF2 -+- the complex of CYBB + 123855175 [CYBA]
* MAPK3/MAPK1 -> ELK1; JUN (phosphorylation)
* ELK1 => FOS
* IFNG --- the complex of IFNGR1 + IFNGR2/135363483 [IFNGR2]
* the complex of IFNGR1 + IFNGR2/135363483 [IFNGR2] --- JAK1/JAK2
* the complex of IFNGR1 + IFNGR2/135363483 [IFNGR2] => MARCKSL1 (indirect effect)
* JAK1/JAK2 -> STAT1 (phosphorylation)
* STAT1 => NOS2; IL12A/IL12B

Genes
* NFKB1 (123848357): nuclear factor NF-kappa-B p105 subunit [K02580]
* NFKBIB (123855638): NF-kappa-B inhibitor beta [K02581]
* TNF (123836918): tumor necrosis factor superfamily, member 2 [K03156]
* TRAF6 (123857227): TNF receptor-associated factor 6 [K03175; EC 2.3.2.27]
* EEF1A1 (123837855): elongation factor 1-alpha [K03231]
* EEF1A2 (123851973): elongation factor 1-alpha [K03231]
* 123860426: elongation factor 1-alpha [K03231]
* C3 (123834175): complement component 3 [K03990]
* MAPK3 (123844599): mitogen-activated protein kinase 1/3 [K04371; EC 2.7.11.24]
* MAPK1 (123852845): mitogen-activated protein kinase 1/3 [K04371; EC 2.7.11.24]
* ELK1 (123846061): ETS domain-containing protein Elk-1 [K04375]
* FOS (123861800): proto-oncogene protein c-fos [K04379]
* TAB1 (123843238): TAK1-binding protein 1 [K04403]
* TAB2 (123836720): TAK1-binding protein 2 [K04404]
* MAP3K7 (123837945): mitogen-activated protein kinase kinase kinase 7 [K04427; EC 2.7.11.25]
* MAPK13 (123836936): p38 MAP kinase [K04441; EC 2.7.11.24]
* MAPK14 (123837680): p38 MAP kinase [K04441; EC 2.7.11.24]
* MAPK11 (123843118): p38 MAP kinase [K04441; EC 2.7.11.24]
* MAPK12 (123843119): p38 MAP kinase [K04441; EC 2.7.11.24]
* JAK2 (123849510): Janus kinase 2 [K04447; EC 2.7.10.2]
* JUN (123859556): transcription factor AP-1 [K04448]
* IL1B (123851068): interleukin 1 beta [K04519]
* IFNG (123838392): interferon gamma [K04687]
* MYD88 (123863944): myeloid differentiation primary response protein MyD88 [K04729]
* IRAK1 (123850881): interleukin-1 receptor-associated kinase 1 [K04730; EC 2.7.11.1]
* IRAK4 (123843830): interleukin-1 receptor-associated kinase 4 [K04733; EC 2.7.11.1]
* NFKBIA (123861526): NF-kappa-B inhibitor alpha [K04734]
* RELA (123856953): transcription factor p65 [K04735]
* IFNGR1 (123836652): interferon gamma receptor 1 [K05132]
* IFNGR2 (123863222): interferon gamma receptor 2 [K05133]
* 135363483: interferon gamma receptor 2 [K05133]
* IL12A (123863663): interleukin 12A [K05406]
* IL12B (123862408): interleukin 12B [K05425]
* IL4 (123852453): interleukin 4 [K05430]
* IL10 (123845365): interleukin 10 [K05443]
* ITGB1 (123844125): integrin beta 1 [K05719]
* ITGAM (123844674): integrin alpha M [K06461]
* 123845882: low affinity immunoglobulin gamma Fc receptor III [K06463]
* ITGB2 (123863136): integrin beta 2 [K06464]
* ITGA4 (123839055): integrin alpha 4 [K06483]
* FCGR1A (123859168): high affinity immunoglobulin gamma Fc receptor I [K06498]
* 123855175: cytochrome b-245, alpha polypeptide [K08009]
* NCF2 (123846161): neutrophil cytosolic factor 2 [K08010]
* TLR2 (123848157): toll-like receptor 2 [K10159]
* JAK1 (123859527): Janus kinase 1 [K11217; EC 2.7.10.2]
* STAT1 (123839005): signal transducer and activator of transcription 1 [K11220]
* PTGS2 (123845390): prostaglandin-endoperoxide synthase 2 [K11987; EC 1.14.99.1]
* NOS2 (123854301): nitric-oxide synthase, inducible [K13241; EC 1.14.13.39]
* TGFB1 (123855690): transforming growth factor beta-1 [K13375]
* TGFB2 (123845938): transforming growth factor beta-2 [K13376]
* TGFB3 (123861808): transforming growth factor beta-3 [K13377]
* MARCKSL1 (123859841): MARCKS-related protein [K13536]
* PRKCB (123844559): classical protein kinase C beta type [K19662; EC 2.7.11.13]
* CYBB (123845481): NADPH oxidase 2 [K21421; EC 1.-.-.-]
